L-lysine biosynthesis via DAP pathway in Brochothrix thermosphacta

Class: Amino-acid biosynthesis. Proteins placed by automatic annotation (unreviewed entries).

Sub-pathway: (S)-tetrahydrodipicolinate from L-aspartate
Step 1 of 4: aspartate kinase (EC 2.7.2.4). Genes: CNY62_02760 (A0A1D2LTU5), CNY62_12435 (A0A1D2LWU8)
  L-aspartate + ATP = 4-phospho-L-aspartate + ADP [RHEA:23776]
Step 2 of 4: aspartate-semialdehyde dehydrogenase (EC 1.2.1.11). Genes: asd (CNY62_12440, A0A1D2LWF2)
  L-aspartate 4-semialdehyde + phosphate + NADP(+) = 4-phospho-L-aspartate + NADPH + H(+) [RHEA:24284]
Step 3 of 4: 4-hydroxy-tetrahydrodipicolinate synthase (EC 4.3.3.7). Genes: dapA (CNY62_12430, A0A1D2KR53)
  L-aspartate 4-semialdehyde + pyruvate = (2S,4S)-4-hydroxy-2,3,4,5-tetrahydrodipicolinate + H2O + H(+) [RHEA:34171]
Step 4 of 4: 4-hydroxy-tetrahydrodipicolinate reductase (EC 1.17.1.8). Genes: dapB (CNY62_10605, A0A291KI08)
  (S)-2,3,4,5-tetrahydrodipicolinate + NADP(+) + H2O = (2S,4S)-4-hydroxy-2,3,4,5-tetrahydrodipicolinate + NADPH + H(+) [RHEA:35331]
  (S)-2,3,4,5-tetrahydrodipicolinate + NAD(+) + H2O = (2S,4S)-4-hydroxy-2,3,4,5-tetrahydrodipicolinate + NADH + H(+) [RHEA:35323]

Sub-pathway: LL-2,6-diaminopimelate from (S)-tetrahydrodipicolinate (acetylase route)
Step 1 of 3: tetrahydrodipicolinate N-acetyltransferase (EC 2.3.1.89). Genes: dapD (CNY62_08960, A0A1D2KYQ9)
  (S)-2,3,4,5-tetrahydrodipicolinate + acetyl-CoA + H2O = L-2-acetamido-6-oxoheptanedioate + CoA [RHEA:13085]
Step 3 of 3: N-acetyldiaminopimelate deacetylase (EC 3.5.1.47). Genes: CNY62_08965 (A0A1D2LED5)
  N-acetyl-(2S,6S)-2,6-diaminopimelate + H2O = (2S,6S)-2,6-diaminopimelate + acetate [RHEA:20405]

Sub-pathway: DL-2,6-diaminopimelate from LL-2,6-diaminopimelate
Step 1 of 1: diaminopimelate epimerase (EC 5.1.1.7). Genes: dapF (CNY62_02135, A0A1D2LWM3)
  (2S,6S)-2,6-diaminopimelate = meso-2,6-diaminopimelate [RHEA:15393]

Sub-pathway: L-lysine from DL-2,6-diaminopimelate
Step 1 of 1: diaminopimelate decarboxylase (EC 4.1.1.20). Genes: lysA (CNY62_09725, A0A1D2KJ48)
  meso-2,6-diaminopimelate + H(+) = L-lysine + CO2 [RHEA:15101]
